Organism: Prunus mume
Source: PlantRegMap
Method: promoter scan with the factor's binding motif, no further support

Genes with the motif in their promoter (828):
LOC103337159, LOC103332148, LOC103338766, LOC107880759, LOC103326673, LOC103323141, LOC103334590, LOC103332210, LOC103329262, LOC103335685, LOC103325347, LOC103321621, LOC103337984, LOC103339577, LOC103326441, LOC103323203, LOC103338023, LOC103335637, LOC103327497, LOC103327045, LOC103322080, LOC103342803, LOC103322505, LOC107880907, LOC103342020,
LOC103322889, LOC103339864, LOC103340030, LOC103321398, LOC103323657, LOC103323197, LOC103331585, LOC103322196, LOC103335401, LOC103320646, LOC103320575, LOC103321886, LOC103321581, LOC103321124, LOC103322476, LOC103330286, LOC107881156, LOC103336170, LOC103342529, LOC103320969, LOC103326642, LOC103328694, LOC103336628, LOC103328265, LOC103328458,
LOC103321800, LOC107880548, LOC107880265, LOC103341170, LOC103337924, LOC103335238, LOC103339060, LOC103322043, LOC103323802, TRNAL-CAA, LOC103322933, LOC103320623, LOC103335743, LOC103337635, LOC103335209, LOC103334620, LOC103324779, LOC103332098, LOC103319704, LOC103339109, LOC103343074, LOC103322239, LOC103341954, LOC103338563, LOC103336214,
LOC103339986, LOC103342220, LOC103338925, LOC103321519, LOC103329635, LOC103329921, LOC103329075, LOC103325246, LOC103335448, LOC103344674, LOC103324666, LOC103320890, LOC103318708, LOC103334468, LOC103330784, LOC103336192, LOC103323565, LOC103323273, LOC103320276, LOC103341562, LOC103339818, LOC107881179, LOC103322462, LOC103336713, LOC103344210,
LOC103334774, LOC103342152, LOC103334631, LOC103319865, LOC103327125, LOC103324194, LOC103338988, LOC103333849, LOC103334036, LOC103334166, LOC103335664, LOC103342475, LOC103334776, LOC103343099, LOC103333727, LOC103321403, LOC103330446, LOC103343509, LOC103329400, LOC103333221, LOC103326026, LOC103331859, LOC103327343, LOC103334636, LOC103334491,
LOC107881090, LOC103330579, LOC103339565, LOC103320563, LOC103329663, LOC107881394, LOC103330763, LOC103331712, LOC103332587, LOC103336687, LOC103341635, LOC103336531, LOC103327178, LOC103331940, LOC103333846, LOC103329855, LOC103324721, LOC103336936, LOC103338748, LOC103341946, LOC103337987, LOC103337573, LOC103324000, LOC103322036, LOC103324062,
LOC103328323, LOC103323872, LOC103338148, LOC103338612, LOC103337582, LOC103341252, LOC103331877, LOC103320223, LOC103339299, LOC103340660, LOC103328549, LOC103340238, LOC103332047, LOC103333570, LOC103328627, LOC103338887, LOC103341459, LOC103335496, LOC103336033, LOC103328772, LOC103323971, LOC103320503, LOC103324054, LOC103326247, LOC103334440,
LOC103335673, LOC103336944, LOC103325027, LOC103325184, LOC103326073, LOC103331950, LOC103343053, LOC103334157, LOC103343486, LOC103329063, LOC103330925, LOC107881966, LOC103322374, LOC103332109, LOC103339264, LOC103330847, LOC103344046, LOC103318837, LOC103330097, LOC103320692, LOC103319508, LOC103329562, LOC103327883, LOC103319507, LOC103333807,
LOC103330404, LOC103321043, LOC103328009, LOC103323781, LOC103320939, LOC103339930, LOC103332851, LOC103328361, LOC103342133, LOC103326328, LOC103330435, LOC103321848, LOC103328304, TRNAC-GCA, LOC103324026, LOC103322899, LOC103333153, LOC103328623, LOC103336741, LOC103339521, LOC103320113, LOC103339863, LOC103335502, LOC103338330, LOC103324550,
LOC103335876, LOC103337893, LOC103344710, TRNAK-CUU, LOC103332509, LOC107881020, LOC103323848, LOC103331764, LOC103324255, LOC103339279, LOC103331928, LOC103320248, LOC103334285, LOC103339142, LOC103329965, LOC103335786, LOC103332012, LOC103339982, LOC103333186, LOC103339979, LOC103341896, LOC103343431, LOC107880660, LOC107880485, LOC103324141,
LOC107881979, LOC103339700, LOC103339310, LOC103324484, LOC103329837, LOC103331358, LOC103327742, LOC107881844, LOC103323613, LOC103338957, LOC103339638, LOC103319366, LOC103326629, LOC103333369, LOC103325676, LOC103343098, LOC103344189, LOC103330299, LOC103329305, LOC103320816, LOC103334825, LOC103319736, LOC103339443, LOC103332309, LOC103321929,
LOC107880690, LOC103333651, LOC103340674, LOC103341478, LOC103332086, LOC103322443, LOC103340517, LOC103333092, LOC103328709, LOC107881324, LOC103339609, LOC103320938, LOC103330355, LOC103333777, LOC103323019, LOC103341983, LOC103327945, LOC103335747, LOC103325848, LOC103337985, LOC103329773, LOC103334738, LOC103336352, LOC103332947, LOC103328289,
LOC103320512, LOC103335832, LOC103341626, LOC103344010, LOC103344157, LOC103331886, LOC103331609, LOC103338044, LOC103336820, LOC103322120, LOC103319278, LOC107880106, TRNAA-UGC, LOC103323782, LOC103342900, LOC103327255, LOC103321775, LOC103328748, LOC103321073, LOC107881616, LOC103343657, LOC103336809, LOC103339951, TRNAS-AGA, LOC103329739,
LOC103334027, LOC103341163, LOC103326024, LOC103324115, LOC103337404, LOC103321134, LOC103324512, LOC107880765, LOC103331451, LOC103333916, LOC103321044, LOC103333866, LOC103319380, LOC103336959, LOC103335950, LOC103329929, LOC103342259, LOC103318861, LOC103327963, LOC103341701, LOC103321482, LOC103337356, LOC103342302, LOC103330942, LOC103318990,
LOC103325142, LOC107880083, LOC103323874, LOC103323698, LOC107880515, LOC103334332, LOC103341581, LOC103335840, LOC103324058, TRNAK-UUU, LOC103329062, LOC103326725, LOC103325946, LOC103329681, LOC103329127, LOC103331486, LOC103344717, LOC103340086, LOC103341797, LOC103319504, LOC103336998, LOC103334917, LOC103338245, LOC103324680, LOC103330981,
LOC103330078, LOC103324528, LOC103326311, LOC103334699, LOC103327432, LOC103342896, LOC103328894, LOC103319509, LOC103321061, LOC103326009, LOC103319325, LOC103318779, LOC103333135, LOC103338946, LOC103331863, LOC103333476, LOC103320564, LOC107880541, LOC103337316, LOC103337021, LOC103334630, LOC103322558, LOC103339320, LOC107880080, LOC103338527,
LOC103318545, LOC103333393, LOC103328606, LOC103324744, LOC103322690, LOC103340613, LOC103338050, LOC103328000, LOC103326904, LOC103326267, LOC103332531, LOC103330805, LOC103334037, LOC103336686, LOC103324565, LOC103340750, LOC103320617, LOC103323263, LOC103335842, LOC103339106, LOC103323176, LOC103331492, LOC103322923, LOC103343216, LOC103330760,
LOC103337972, LOC103325437, LOC103334914, LOC103328967, LOC103335635, LOC103337450, LOC103325331, LOC103324781, LOC103339655, LOC103326047, LOC103329822, LOC103340508, LOC103325841, LOC103320452, LOC103325018, LOC103336403, LOC103340085, LOC103318585, LOC103331555, LOC103341793, LOC103341766, LOC103339487, LOC103324082, LOC103324077, LOC103336875,
LOC103330437, LOC103334293, LOC103329823, LOC103342852, LOC103319324, LOC103327600, LOC103344693, LOC107880378, LOC103326533, LOC103336333, LOC103331918, LOC103339485, LOC103327451, LOC103329403, LOC103331267, LOC103325544, LOC103325089, LOC103343970, LOC103328790, LOC103341414, LOC103322104, LOC103341781, LOC103341474, LOC103335844, LOC103333679,
LOC103342720, LOC103336530, LOC103339160, LOC103328853, LOC103336243, LOC103325976, LOC103339385, LOC103338258, LOC103332526, LOC107880120, LOC103331780, LOC107880925, LOC103326764, LOC103330806, LOC103323804, LOC103324975, LOC103320202, LOC103330445, LOC103320135, LOC103325093, LOC103329031, LOC103344052, LOC103334745, LOC103328206, LOC103334681,
LOC103325497, LOC103320927, LOC103320167, LOC103331554, LOC103335703, LOC103333900, LOC103323535, LOC103323745, LOC103341935, LOC103321674, LOC103329117, LOC103327004, LOC103322170, LOC103329964, LOC107881341, TRNAN-GUU, LOC103339546, LOC103338020, LOC103335350, LOC107880995, LOC103319322, LOC103329949, LOC103322848, LOC103344255, LOC103328506,
LOC103326971, LOC103322137, LOC103337351, LOC107881428, LOC103331154, LOC107881079, LOC103325719, LOC103321192, LOC103338040, LOC103320804, LOC103329846, LOC103338770, LOC103322168, LOC103323777, LOC103319759, LOC103339956, LOC103335715, LOC103337048, LOC103342419, LOC103339187, LOC103329975, LOC103332922, LOC103332848, LOC103331224, LOC103329869,
LOC103319990, LOC103340210, LOC103337605, LOC103321373, LOC103328596, LOC103339533, LOC103330216, LOC103324029, TRNAQ-UUG, LOC103327701, LOC107881360, LOC103335473, LOC103333090, LOC103335620, LOC103343068, LOC103321318, LOC103330525, LOC103331966, LOC103323065, LOC103323052, LOC107880315, LOC103335061, LOC103335265, LOC103319493, LOC103332412,
LOC103323663, LOC103337140, LOC103336717, LOC103318985, TRNAV-UAC, LOC103331862, LOC103325017, LOC103341258, LOC103341447, LOC103319257, LOC103331860, LOC103321906, LOC103343357, LOC103330572, LOC103332363, LOC103334987, LOC103326214, LOC103340373, LOC107880142, LOC103335548, LOC103341038, LOC103344502, LOC103333878, LOC103323607, LOC103322765,
LOC103342150, LOC103335284, LOC103323868, LOC103331459, LOC103342021, LOC103339440, LOC103341218, LOC103331185, LOC103320565, LOC103328094, LOC107880417, LOC103331310, LOC103327815, LOC103332321, LOC103340572, LOC103325686, LOC103329133, TRNAI-UAU, LOC103344575, LOC103318636, LOC103319650, LOC103336646, LOC103341331, LOC103322860, LOC103326597,
LOC103343299, LOC103336870, LOC103342631, LOC103332592, LOC103334910, LOC103325553, LOC103325592, LOC103326310, LOC103321469, LOC103322972, LOC103326678, LOC103323058, LOC103341100, LOC107880764, LOC107881262, LOC103332164, LOC103343699, LOC103328650, LOC103327638, LOC103320792, LOC103337889, LOC103337476, LOC103323201, LOC103322341, LOC103319189,
LOC103328803, LOC103342356, LOC103336581, LOC103335969, LOC107880095, LOC103332110, LOC103331875, LOC103324084, LOC103319727, LOC103340712, LOC103320037, LOC103340688, LOC103324341, LOC103323332, LOC103337838, LOC103343409, LOC103320786, LOC103339981, LOC103326657, LOC103342074, LOC103344501, LOC103333551, LOC103326232, LOC103335911, LOC103330274,
LOC103330702, LOC103334035, LOC103329942, TRNAM-CAU, LOC103322342, LOC103325943, LOC107880732, LOC103343666, LOC103322881, LOC103326658, LOC103339248, LOC103328882, LOC107880108, LOC103323819, LOC103331894, LOC103332533, LOC103339566, LOC103331804, LOC103328962, LOC103332782, LOC103341735, LOC103331512, LOC103327599, LOC103343394, LOC103331638,
LOC103321215, LOC103341929, LOC103321162, LOC103322417, LOC103337563, LOC103338579, LOC103318573, LOC103332786, LOC103322461, LOC103330749, LOC103338171, LOC103324708, LOC103342853, LOC103332744, LOC103334143, LOC103341206, LOC103338395, LOC103323247, LOC103331637, LOC103338206, LOC103326631, LOC103339937, LOC103329055, LOC103326398, LOC103321864,
LOC103330930, LOC103343747, LOC103326819, LOC103326745, TRNAE-UUC, LOC103337805, LOC103330267, LOC103331452, LOC103338970, LOC103343528, LOC103324595, LOC103335821, LOC103331994, LOC103342843, LOC103340957, LOC103338480, LOC103332812, LOC103333792, TRNAY-GUA, LOC103327663, LOC103322892, LOC103344703, LOC103324022, LOC103321050, LOC103342061,
LOC103334156, LOC103327360, LOC103330268, LOC103326526, LOC103342622, LOC103338047, LOC103333387, LOC103322685, LOC103343777, LOC103320490, LOC103331576, LOC103328893, TRNAP-UGG, LOC103330058, LOC107880360, LOC107880503, LOC107880974, LOC103323327, LOC103338182, LOC103328076, LOC103318950, LOC103342747, LOC103326552, LOC103320036, LOC103319101,
LOC103336116, LOC103331415, LOC103337968, LOC103327095, LOC103333374, TRNAD-GUC, LOC103332683, LOC103333270, TRNAW-CCA, LOC103325675, LOC103337254, LOC103328571, LOC103342159, LOC107881900, LOC103326624, LOC103323036, LOC103323312, LOC103344386, LOC103329026, LOC103320705, LOC103322900, LOC103325618, LOC103341585, LOC103329881, LOC103340297,
LOC103321611, LOC103320540, LOC103344715, LOC103328218, LOC103342569, LOC103329131, LOC103320345, LOC103339711, LOC103321536, LOC107880659, TRNAR-UCU, LOC103333959, LOC103326665, LOC103321835, LOC103341670, LOC103338595, LOC103340416, LOC103328327, LOC103321657, LOC103344292, LOC103340952, LOC103339151, LOC103335320, LOC103343112, LOC103330897,
LOC103344107, LOC103323678, LOC103320058

Regulon: LOC103327698 targets
